MapMan bin: Cell cycle organisation > DNA replication > elongation > DNA polymerase alpha complex > primase component POLA3
Species: Vanilla planifolia
Database: MapMan bin assignment (PLAZA 5.0)
Identifier: 13.2.3.1.3
Parent bin: Cell cycle organisation > DNA replication > elongation > DNA polymerase alpha complex

Genes assigned to this bin (1):
- HPP92_020263
